RNA processing > organelle machinery > pre-RNA splicing > plastidial RNA splicing > mRNA processing factor (SOT5)
Beta vulgaris subsp. vulgaris, MapMan bin assignment (MapMan store resource 534)

Identifier: 16.6.1.1.19
Parent bin: RNA processing > organelle machinery > pre-RNA splicing > plastidial RNA splicing

Genes assigned to this bin (1):
- bv6_132390_tjhm
